One subsystem of EMBL GEMs Paeniglutamicibacter antarcticus W2, a genome-scale metabolic model of Paeniglutamicibacter antarcticus W2: 12 reactions and 2 genes.
The model file names no subsystems; reactions are grouped by the subsystem or pathway that their identifiers have in BiGG, VMH, KEGG or MetaCyc, so a group may be only a fragment of its pathway.

1. Murein D,D-carboxypeptidase (murein5p3p) (periplasm), EC 3.4.16.4
   H2O + Two linked disacharide pentapeptide and tripeptide murein units (uncrosslinked, middle of chain) => D-Alanine + Two linked disacharide tetrapeptide and tripeptide murein units (uncrosslinked, middle of chain)  (periplasm)
   Genes: WP_068735444.1

2. Murein L,D-carboxypeptidase (murein4p3p) (periplasm), EC 3.4.17.13
   H2O + Two linked disacharide tetrapeptide and tripeptide murein units (uncrosslinked, middle of chain) => D-Alanine + Two linked disacharide tripeptide murein units (uncrosslinked, middle of chain)  (periplasm)

3. Murein polymerizing transglycosylase
   2 Undecaprenyl-diphospho-N-acetylmuramoyl-(N-acetylglucosamine)-L-ala-D-glu-meso-2,6-diaminopimeloyl-D-ala-D-ala [cytosol] => 2 H+ [cytosol] + 2 Undecaprenyl diphosphate [cytosol] + Two linked disacharide pentapeptide murein units (uncrosslinked, middle of chain) [periplasm]

4. Murein crosslinking transpeptidase 1A:(A2pm->D-ala) (periplasm)
   Two linked disacharide pentapeptide murein units (uncrosslinked, middle of chain) => D-Alanine + Two disacharide linked murein units, pentapeptide crosslinked tetrapeptide (A2pm->D-ala) (middle of chain)  (periplasm)
   Genes: WP_068735516.1

5. Murein D,D-carboxypeptidase (murein5px4p) (periplasm), EC 3.4.16.4
   H2O + Two disacharide linked murein units, pentapeptide crosslinked tetrapeptide (A2pm->D-ala) (middle of chain) => D-Alanine + Two disacharide linked murein units, tetrapeptide corsslinked tetrapeptide (A2pm->D-ala) (middle of chain)  (periplasm)
   Genes: WP_068735444.1

6. Murein crosslinking transpeptidase 1B:(A2pm->A2pm) (periplasm)
   Two linked disacharide pentapeptide murein units (uncrosslinked, middle of chain) => D-Alanyl-D-alanine + Two disacharide linked murein units, pentapeptide corsslinked tripeptide (A2pm->A2pm) (middle of chain)  (periplasm)
   Genes: WP_068735516.1

7. Murein D,D-carboxypeptidase (murein5p5p) (periplasm), EC 3.4.16.4
   H2O + Two linked disacharide pentapeptide murein units (uncrosslinked, middle of chain) => D-Alanine + Two linked disacharide pentapeptide and tetrapeptide murein units (uncrosslinked, middle of chain)  (periplasm)
   Genes: WP_068735444.1

8. Murein D,D-carboxypeptidase (murein5p4p) (periplasm), EC 3.4.16.4
   H2O + Two linked disacharide pentapeptide and tetrapeptide murein units (uncrosslinked, middle of chain) => D-Alanine + Two linked disacharide tetrapeptide murein units (uncrosslinked, middle of chain)  (periplasm)
   Genes: WP_068735444.1

9. Murein L,D-carboxypeptidase (murein4p4p) (periplasm), EC 3.4.17.13
   H2O + Two linked disacharide tetrapeptide murein units (uncrosslinked, middle of chain) => D-Alanine + Two linked disacharide tetrapeptide and tripeptide murein units (uncrosslinked, middle of chain)  (periplasm)

10. Murein polymerizing transglycosylase 2 (three linked units)
   Undecaprenyl-diphospho-N-acetylmuramoyl-(N-acetylglucosamine)-L-ala-D-glu-meso-2,6-diaminopimeloyl-D-ala-D-ala [cytosol] + Two linked disacharide pentapeptide murein units (uncrosslinked, middle of chain) [periplasm] => H+ [cytosol] + Undecaprenyl diphosphate [cytosol] + Three linked disacharide pentapeptide murein units (uncrosslinked, middle of chain) [periplasm]

11. Murein crosslinking transpeptidase 1A:(A2pm->D-ala) (periplasm)
   Three linked disacharide pentapeptide murein units (uncrosslinked, middle of chain) => 2 D-Alanine + Three disacharide linked murein units (pentapeptide crosslinked tetrapeptide (A2pm->D-ala) tetrapeptide corsslinked tetrapeptide (A2pm->D-ala)) (middle of chain)  (periplasm)
   Genes: WP_068735516.1

12. Murein D,D-carboxypeptidase (murein5px4px4p) (periplasm), EC 3.4.16.4
   H2O + Three disacharide linked murein units (pentapeptide crosslinked tetrapeptide (A2pm->D-ala) tetrapeptide corsslinked tetrapeptide (A2pm->D-ala)) (middle of chain) => D-Alanine + Three disacharide linked murein units (tetrapeptide crosslinked tetrapeptide (A2pm->D-ala) & tetrapeptide corsslinked tetrapeptide (A2pm->D-ala)) (middle of chain)  (periplasm)
   Genes: WP_068735444.1

Subsystem: Murein Biosynthesis